# Nitrotoluene degradation - Thiothrix unzii
KEGG pathway tun00633
Organism: Thiothrix unzii (Prokaryotes > Bacteria > other Gammaproteobacteria > Thiothrix)
Genes are placed on KEGG's reference pathway by orthology. The organism may not use every step.
Only part of this genome's gene assignments is listed here.
Class: Metabolism > Xenobiotics biodegradation and metabolism

Reactions:
* 2,4-Diamino-6-nitrotoluene <=> 2,4-Diamino-6-hydroxylaminotoluene (R08034, EC 1.12.99.6). Catalysed by hydrogenase large subunit: J9260_15505; hydrogenase small subunit: J9260_15525.
* 2,4-Diamino-6-hydroxylaminotoluene <=> 2,4,6-Triaminotoluene (R08035, EC 1.8.1.22). Catalysed by dissimilatory sulfite reductase alpha subunit: dsrA (J9260_02800); dissimilatory sulfite reductase beta subunit: dsrB (J9260_02805); dissimilatory sulfite reductase flavoprotein subunit: J9260_02840.
